Pathway: Glyoxylate and dicarboxylate metabolism - Fusobacterium animalis 7_1
KEGG pathway fne00630
Organism: Fusobacterium animalis 7_1 (Prokaryotes > Bacteria > Fusobacteriota > Fusobacterium)
Derived from the reference map by orthology, which does not show that the pathway is active here.
Class: Metabolism > Carbohydrate metabolism

## Reactions
- Acetyl-CoA => Acetoacetyl-CoA. 2 Acetyl-CoA <=> CoA + Acetoacetyl-CoA (R00238, EC 2.3.1.9). Catalysed by acetyl-CoA C-acetyltransferase: FSDG_01047.
- (R)-3-Hydroxybutanoyl-CoA => Crotonoyl-CoA. (R)-3-Hydroxybutanoyl-CoA <=> Crotonoyl-CoA + H2O (R03027, EC 4.2.1.55). Catalysed by 3-hydroxybutyryl-CoA dehydratase: FSDG_00309.
- L-Glutamate => L-threo-3-Methylaspartate. L-threo-3-Methylaspartate <=> L-Glutamate (R00262, EC 5.4.99.1). Catalysed by methylaspartate mutase sigma subunit: FSDG_01988; methylaspartate mutase epsilon subunit: FSDG_01986.
- L-Glutamate => L-Glutamine. ATP + L-Glutamate + Ammonia <=> ADP + Orthophosphate + L-Glutamine (R00253, EC 6.3.1.2). Catalysed by glutamine synthetase: FSDG_00184.
